One subsystem of EMBL GEMs Photobacterium kishitanii ATCC BAA 1194, a genome-scale metabolic model of Photobacterium kishitanii ATCC BAA 1194: 23 reactions and 24 genes.
The model file names no subsystems; reactions are grouped by the subsystem or pathway that their identifiers have in BiGG, VMH, KEGG or MetaCyc, so a group may be only a fragment of its pathway.

1. Phosphoribosylaminoimidazole carboxylase (mutase rxn), EC 5.4.99.18
   5-amino-1-(5-phospho-D-ribosyl)imidazole-4-carboxylate <-> 5-phosphoribosyl-5-carboxyaminoimidazole  (cytosol)
   Genes: purE [WP_036789030_1]

2. Aspartate carbamoyltransferase, EC 2.1.3.2
   L-Aspartate + Carbamoyl phosphate -> N-Carbamoyl-L-aspartate + H+ + Phosphate  (cytosol)
   Genes: WP_045041804.1 or (pyrI [WP_036796118_1] and WP_045041804.1)

3. Dihydroorotase, EC 3.5.2.3
   (S)-Dihydroorotate + H2O <-> N-Carbamoyl-L-aspartate + H+  (cytosol)
   Genes: WP_045044377.1

4. CTP synthase (glutamine), EC 6.3.4.2
   ATP + L-Glutamine + H2O + UTP -> ADP + CTP + L-Glutamate + 2 H+ + Phosphate  (cytosol)
   Genes: PPBDW_RS02890 [WP_036793327_1]

5. Dihydoorotic acid dehydrogenase (quinone8)
   (S)-Dihydroorotate + Ubiquinone-8 -> Orotate + Ubiquinol-8  (cytosol)
   Genes: WP_045042006.1

6. Orotate phosphoribosyltransferase, EC 2.4.2.10
   Orotidine 5'-phosphate + Diphosphate <-> Orotate + 5-Phospho-alpha-D-ribose 1-diphosphate  (cytosol)
   Genes: WP_045042385.1

7. Glutamine phosphoribosyldiphosphate amidotransferase, EC 2.4.2.14
   L-Glutamine + H2O + 5-Phospho-alpha-D-ribose 1-diphosphate -> L-Glutamate + Diphosphate + 5-Phospho-beta-D-ribosylamine  (cytosol)
   Genes: WP_045045414.1

8. Phosphoribosylglycinamide synthase, EC 6.3.4.13
   ATP + Glycine + 5-Phospho-beta-D-ribosylamine <-> ADP + N1-(5-Phospho-D-ribosyl)glycinamide + H+ + Phosphate  (cytosol)
   Genes: purD [WP_036788932_1]

9. GAR transformylase-T, EC 2.1.2.-
   ATP + Formate + N1-(5-Phospho-D-ribosyl)glycinamide -> ADP + N2-Formyl-N1-(5-phospho-D-ribosyl)glycinamide + H+ + Phosphate  (cytosol)
   Genes: WP_045043893.1

10. Phosphoribosylformylglycinamidine synthase, EC 6.3.5.3
   ATP + N2-Formyl-N1-(5-phospho-D-ribosyl)glycinamide + L-Glutamine + H2O -> ADP + 2-(Formamido)-N1-(5-phospho-D-ribosyl)acetamidine + L-Glutamate + H+ + Phosphate  (cytosol)
   Genes: WP_045042695.1

11. Phosphoribosylaminoimidazole synthase, EC 6.3.3.1
   ATP + 2-(Formamido)-N1-(5-phospho-D-ribosyl)acetamidine -> ADP + 5-amino-1-(5-phospho-D-ribosyl)imidazole + 2 H+ + Phosphate  (cytosol)
   Genes: WP_045043799.1

12. Phosphoribosylaminoimidazole carboxylase, EC 6.3.4.18
   5-amino-1-(5-phospho-D-ribosyl)imidazole + ATP + Bicarbonate -> 5-phosphoribosyl-5-carboxyaminoimidazole + ADP + H+ + Phosphate  (cytosol)
   Genes: WP_045043584.1

13. Dihydroorotic acid (menaquinone-8)
   (S)-Dihydroorotate + Menaquinone 8 -> Menaquinol 8 + Orotate  (cytosol)
   Genes: WP_045042006.1

14. Orotidine-5'-phosphate decarboxylase, EC 4.1.1.23
   H+ + Orotidine 5'-phosphate -> CO2 + UMP  (cytosol)
   Genes: WP_045044361.1

15. Phosphoribosylaminoimidazolesuccinocarboxamide synthase, EC 6.3.2.6
   5-amino-1-(5-phospho-D-ribosyl)imidazole-4-carboxylate + L-Aspartate + ATP -> (S)-2-[5-Amino-1-(5-phospho-D-ribosyl)imidazole-4-carboxamido]succinate + ADP + H+ + Phosphate  (cytosol)
   Genes: PPBDW_RS20635 [WP_036792278_1] or WP_045043657.1

16. Adenylosuccinate lyase, EC 4.3.2.2
   (S)-2-[5-Amino-1-(5-phospho-D-ribosyl)imidazole-4-carboxamido]succinate <-> 5-Amino-1-(5-Phospho-D-ribosyl)imidazole-4-carboxamide + Fumarate  (cytosol)
   Genes: purB [WP_036793875_1]

17. Phosphoribosylaminoimidazolecarboxamide formyltransferase, EC 2.1.2.3
   10-Formyltetrahydrofolate + 5-Amino-1-(5-Phospho-D-ribosyl)imidazole-4-carboxamide <-> 5-Formamido-1-(5-phospho-D-ribosyl)imidazole-4-carboxamide + 5,6,7,8-Tetrahydrofolate  (cytosol)
   Genes: WP_045045545.1

18. IMP cyclohydrolase, EC 3.5.4.10
   H2O + IMP <-> 5-Formamido-1-(5-phospho-D-ribosyl)imidazole-4-carboxamide  (cytosol)
   Genes: WP_045045545.1

19. Adenylsuccinate lyase, EC 4.3.2.2
   N6-(1,2-Dicarboxyethyl)-AMP <-> AMP + Fumarate  (cytosol)
   Genes: purB [WP_036793875_1]

20. Adenylosuccinate synthase, EC 6.3.4.4
   L-Aspartate + GTP + IMP -> N6-(1,2-Dicarboxyethyl)-AMP + GDP + 2 H+ + Phosphate  (cytosol)
   Genes: WP_045042436.1 or WP_045043763.1

21. GMP reductase, EC 1.7.1.7
   GMP + 2 H+ + Nicotinamide adenine dinucleotide phosphate - reduced -> IMP + Nicotinamide adenine dinucleotide phosphate + Ammonium  (cytosol)
   Genes: WP_045045701.1

22. IMP dehydrogenase, EC 1.1.1.205
   H2O + IMP + Nicotinamide adenine dinucleotide -> H+ + Nicotinamide adenine dinucleotide - reduced + Xanthosine 5'-phosphate  (cytosol)
   Genes: guaB [WP_036795823_1] or WP_045045147.1

23. GMP synthase, EC 6.3.5.2
   ATP + L-Glutamine + H2O + Xanthosine 5'-phosphate -> AMP + L-Glutamate + GMP + 2 H+ + Diphosphate  (cytosol)
   Genes: WP_045043412.1

Genes: purB, WP_045042436.1, WP_045043763.1, WP_045045545.1, WP_045043584.1, purE, WP_045041804.1, pyrI, PPBDW_RS02890, WP_045042006.1, WP_045044377.1, WP_045043893.1, WP_045045414.1, WP_045045701.1, WP_045043412.1, guaB, WP_045045147.1, WP_045044361.1, WP_045042385.1, purD, WP_045043799.1, PPBDW_RS20635, WP_045043657.1, WP_045042695.1

Subsystem: Purine and Pyrimidine Biosynthesis